Pathway: Neutrophil extracellular trap formation - Cricetulus griseus (Chinese hamster)
KEGG pathway cge04613
Organism: Cricetulus griseus (Chinese hamster) (Eukaryotes > Animals > Mammals > Rodents)
Derived from the reference map by orthology, which does not show that the pathway is active here.
Class: Organismal Systems > Immune system

Neutrophils play a central role in innate immune defense. One of the mechanisms of neutrophil action is the formation of neutrophil extracellular traps (NETs), the extracellular structures composed of chromatin coated with histones, proteases and granular and cytosolic proteins that help catch and kill microorganisms. NETs are formed by a process known as "NETosis" that can be triggered by microorganisms and endogenous stimuli, such as damage-associated molecular patterns and immune complexes, and involves activation in most cases of nicotinamide adenine dinucleotide phosphate (NADPH)-oxidase, which produces reactive oxygen species (ROS). Recent study has reported that there are two different mechanisms of NETosis, including a lytic NETosis and a vital NETosis. Lytic NETosis begins with nuclear delobulation and the disassembly of the nuclear envelope and continues with loss of cellular polarization, chromatin decondensation and plasma membrane rupture. Vital NETosis can occur independently of cell death and involves the secreted expulsion of nuclear chromatin that is accompanied by the release of granule proteins through degranulation.

## Interactions and regulation (reference wiring, genes placed by orthology)
- Key: -> activation, -| inhibition, => induced expression, =| repressed expression, --- binding, -+- dissociation, ..> indirect effect, -/- lost interaction, ... state change.
- 103161892 [FCGR3] -> Syk
- Syk -> Map3k7
- Map3k7 -> Map2k1 group (Map2k1, Map2k2, 103158537 [MAP2K1], 113835540 [MAP2K1]) (phosphorylation)
- Map2k1 group -> Mapk3/Mapk1 (phosphorylation)
- Mapk3/Mapk1 -> the complex of Cybb + 100766833 [CYBA] + Ncf1 + Ncf2 + Rac1/113837706 [RAC1]/100767225 [RAC2] + Ncf4 (indirect effect)
- the complex of Cybb + 100766833 [CYBA] + Ncf1 + Ncf2 + Rac1/113837706 [RAC1]/100767225 [RAC2] + Ncf4 -> Hydrogen peroxide/Superoxide
- Hydrogen peroxide/Superoxide -> Elane (indirect effect)
- Elane ... Elane
- Raf1 -> Map2k1 group (phosphorylation)
- Tlr7/Tlr8 -> the complex of Cybb + 100766833 [CYBA] + Ncf1 + Ncf2 + Rac1/113837706 [RAC1]/100767225 [RAC2] + Ncf4 (indirect effect)
- 12-O-Tetradecanoylphorbol 13-acetate -> Prkca/Prkcb/Prkcg (indirect effect)
- Prkca/Prkcb/Prkcg -> 100754902 [ATG7]
- Prkca/Prkcb/Prkcg -> the complex of Cybb + 100766833 [CYBA] + Ncf1 + Ncf2 + Rac1/113837706 [RAC1]/100767225 [RAC2] + Ncf4 (indirect effect)
- 113831730 [IGH]/113831736 [IGH]/113838236 [IGH] --- Fcgr1a; 103161891 [FCGR2A]
- 103161891 [FCGR2A] --- Syk
- Syk -> Plcb1 group (Plcb1, Plcb3, Plcb2, Plcb4, Plcg1, Plcg2); Pik3ca group (Pik3ca, Pik3cb, Pik3cd, Pik3r1, Pik3r2, 100774067 [PIK3R1_2_3])
- Syk -> Mapk3/Mapk1 (indirect effect)
- Plcb1 group -> Diacylglycerol; D-myo-Inositol 1,4,5-trisphosphate
- Diacylglycerol -> Prkca/Prkcb/Prkcg
- Pik3ca group -> Phosphatidylinositol-3,4,5-trisphosphate
- Phosphatidylinositol-3,4,5-trisphosphate -> Akt3/Akt2/Akt1; Nfkb1/Rela
- Akt3/Akt2/Akt1 -> Mtor (indirect effect)
- Mtor -> 100754902 [ATG7] (indirect effect)
- Src -> Fcgr1a; 103161891 [FCGR2A]; Itgam/Itgb2; Itgal/Itgb2; 100772766 [CLEC7A]; Itgam; Cr1l; 113837324 [C5AR1]
- 100772766 [CLEC7A] --- Syk
- Itgal/Itgb2 --- Syk
- Itgam/Itgb2 --- Syk
- 113837324 [C5AR1] --- Syk
- 113837324 [C5AR1] -> Calcium cation (indirect effect)
- Calcium cation -> 100757481 [PADI4] (indirect effect)
- 100757481 [PADI4] ... 100757481 [PADI4]
- Cr1l --- Syk
- Cr1l -> Calcium cation (indirect effect)
- Itgam --- Syk
- Itgam -> Calcium cation (indirect effect)
- Vdac1 group (Vdac1, Vdac2, Vdac3, Slc25a4, Slc25a5, Slc25a31, Ppif, 100750613 [VDAC1], 100761654 [SLC25A4S], 103162714 [PPIF]) -> Hydrogen peroxide/Superoxide (indirect effect)
- Mpo/100757792 [MPO] ... Mpo/100757792 [MPO]
- beta-D-Glucan -> Itgam/Itgb2; Itgal/Itgb2
- beta-D-Glucan -> 100772766 [CLEC7A]
- Mannan -> Itgam/Itgb2; Itgal/Itgb2
- Formylmethionyl-leucyl-phenylalanine methyl ester -> Fpr1/100758340 [FPRL]/100764999 [FPRL]
- Fpr1/100758340 [FPRL]/100764999 [FPRL] -> Plcb1 group; Pik3ca group (indirect effect)
- C3 -> Itgam
- C3 -> Cr1l
- 100753880 [C5] -> 113837324 [C5AR1]
- Lipopolysaccharide -> Tlr2; Tlr4
- Tlr4 -> Mapk14 group (Mapk14, Mapk12, Mapk11, Mapk13) (indirect effect)
- Tlr2 -> Mapk3/Mapk1 (indirect effect)
- the complex of Itga2b + Itgb3 --- Fga/Fgb/Fgg
- Fga/Fgb/Fgg --- Itgam/Itgb2
- Hmgb1 group (Hmgb1, 100751631 [HMGB1], 100761755 [HMGB1], 113836333 [HMGB1]) -> Tlr2; Tlr4
- Vwf --- Itgam/Itgb2
- Selp -> Selplg
- Hmgb1 group -> Ager
- 100759171 [CASP1] -> Gsdmd

## Genes
- Pik3ca (100689251): phosphatidylinositol 4,5-bisphosphate 3-kinase catalytic subunit alpha isoform isoform X1 [K00922; EC 2.7.1.153]
- Pik3cb (100689252): phosphatidylinositol 4,5-bisphosphate 3-kinase catalytic subunit beta isoform isoform X2 [K00922; EC 2.7.1.153]
- Pik3cd (100769225): phosphatidylinositol 4,5-bisphosphate 3-kinase catalytic subunit delta isoform isoform X2 [K00922; EC 2.7.1.153]
- Plcg1 (100769697): 1-phosphatidylinositol 4,5-bisphosphate phosphodiesterase gamma-1 isoform X2 [K01116; EC 3.1.4.11]
- 100767270: cathepsin G [K01319; EC 3.4.21.20]
- Elane (100752732): neutrophil elastase [K01327; EC 3.4.21.37]
- 100759171: caspase-1 isoform X1 [K01370; EC 3.4.22.36]
- Nfkb1 (100770607): nuclear factor NF-kappa-B p105 subunit isoform X3 [K02580]
- Pik3r1 (100750761): phosphatidylinositol 3-kinase regulatory subunit alpha isoform X1 [K02649]
- Pik3r2 (100771181): phosphatidylinositol 3-kinase regulatory subunit beta isoform X2 [K02649]
- 100774067: phosphatidylinositol 3-kinase regulatory subunit gamma isoform X1 [K02649]
- Prkca (100766006): protein kinase C alpha type isoform X2 [K02677; EC 2.7.11.13]
- Vwf (100750531): von Willebrand factor [K03900]
- Fga (100770138): fibrinogen alpha chain [K03903]
- Fgb (100770424): fibrinogen beta chain isoform X1 [K03904]
- Fgg (100769847): fibrinogen gamma chain [K03905]
- C3 (100763958): complement C3 [K03990]
- 100753880: complement C5 isoform X3 [K03994]
- 113837324: C5a anaphylatoxin chemotactic receptor 1-like [K04010]
- Cr1l (100772783): complement component receptor 1-like protein isoform X3 [K04011]
- Fpr1 (100758056): fMet-Leu-Phe receptor [K04172]
- 100758340: formyl peptide receptor 2 [K04173]
- 100764999: formyl peptide receptor-related sequence 3 [K04173]
- Raf1 (100769018): RAF proto-oncogene serine/threonine-protein kinase [K04366; EC 2.7.11.1]
- Map2k1 (100689403): dual specificity mitogen-activated protein kinase kinase 1 [K04368; EC 2.7.12.2]
- 103158537: Unknown dual specificity mitogen-activated protein kinase kinase 1-like isoform X2 [K04368; EC 2.7.12.2]
- 113835540: dual specificity mitogen-activated protein kinase kinase 1-like isoform X1 [K04368; EC 2.7.12.2]
- Map2k2 (100774204): dual specificity mitogen-activated protein kinase kinase 2 isoform X2 [K04369; EC 2.7.12.2]
- Mapk3 (100753149): mitogen-activated protein kinase 3 isoform X2 [K04371; EC 2.7.11.24]
- Mapk1 (100759514): mitogen-activated protein kinase 1 isoform X2 [K04371; EC 2.7.11.24]
- Rac1 (100756792): ras-related C3 botulinum toxin substrate 1 isoform X1 [K04392]
- 113837706: ras-related C3 botulinum toxin substrate 1-like [K04392]
- Map3k7 (100774341): mitogen-activated protein kinase kinase kinase 7 isoform X2 [K04427; EC 2.7.11.25]
- Mapk14 (100689104): mitogen-activated protein kinase 14 isoform X3 [K04441; EC 2.7.11.24]
- Mapk12 (100754042): mitogen-activated protein kinase 12 isoform X1 [K04441; EC 2.7.11.24]
- Mapk11 (100759172): mitogen-activated protein kinase 11 isoform X2 [K04441; EC 2.7.11.24]
- Mapk13 (100763519): mitogen-activated protein kinase 13 isoform X2 [K04441; EC 2.7.11.24]
- Akt3 (100752454): RAC-gamma serine/threonine-protein kinase [K04456; EC 2.7.11.1]
- Akt2 (100768351): RAC-beta serine/threonine-protein kinase isoform X2 [K04456; EC 2.7.11.1]
- Akt1 (100769460): RAC-alpha serine/threonine-protein kinase isoform X2 [K04456; EC 2.7.11.1]
- Rela (100763542): transcription factor p65 isoform X4 [K04735]
- Clcn5 (100754025): H(+)/Cl(-) exchange transporter 5 [K05012]
- Clcn3 (100759588): H(+)/Cl(-) exchange transporter 3 isoform X1 [K05012]
- Clcn4 (100762547): H(+)/Cl(-) exchange transporter 4 isoform X1 [K05012]
- Tlr7 (100767608): toll-like receptor 7 isoform X2 [K05404]
- Actb (100689477): actin, cytoplasmic 1 [K05692]
- Actg1 (113830633): actin, cytoplasmic 2 isoform X2 [K05692]
- 113834584: actin, cytoplasmic 2-like [K05692]
- Src (100757188): proto-oncogene tyrosine-protein kinase Src isoform X2 [K05704; EC 2.7.10.2]
- Itgal (100770691): integrin alpha-L isoform X2 [K05718]
- Syk (100758656): tyrosine-protein kinase SYK [K05855; EC 2.7.10.2]
- Plcb1 (100751979): 1-phosphatidylinositol 4,5-bisphosphate phosphodiesterase beta-1 isoform X2 [K05858; EC 3.1.4.11]
- Plcb3 (100760134): 1-phosphatidylinositol 4,5-bisphosphate phosphodiesterase beta-3 isoform X2 [K05858; EC 3.1.4.11]
- Plcb2 (100760731): 1-phosphatidylinositol 4,5-bisphosphate phosphodiesterase beta-2 [K05858; EC 3.1.4.11]
- Plcb4 (100770957): 1-phosphatidylinositol 4,5-bisphosphate phosphodiesterase beta-4 isoform X1 [K05858; EC 3.1.4.11]
- Plcg2 (100752475): 1-phosphatidylinositol 4,5-bisphosphate phosphodiesterase gamma-2 [K05859; EC 3.1.4.11]
- 100750613: LOW QUALITY PROTEIN: voltage-dependent anion-selective channel protein 1-like [K05862]
- Vdac1 (100765792): LOW QUALITY PROTEIN: voltage-dependent anion-selective channel protein 1 isoform X2 [K05862]
- Slc25a4 (100751779): ADP/ATP translocase 1 isoform X2 [K05863]
- 100761654: LOW QUALITY PROTEIN: ADP/ATP translocase 2-like isoform X2 [K05863]
- Slc25a5 (100769087): ADP/ATP translocase 2 isoform X2 [K05863]
- Slc25a31 (100773145): ADP/ATP translocase 4 [K05863]
- Hdac1 (100752721): histone deacetylase 1 [K06067; EC 3.5.1.98]
- 100761556: histone deacetylase 1-like [K06067; EC 3.5.1.98]
- Hdac2 (100764557): histone deacetylase 2 isoform X2 [K06067; EC 3.5.1.98]
- Gp1ba (100770316): platelet glycoprotein Ib alpha chain isoform X2 [K06261]
- Itgam (100758889): integrin alpha-M isoform X2 [K06461]
- 103161892: low affinity immunoglobulin gamma Fc region receptor IV isoform X2 [K06463]
- Itgb2 (100756135): integrin beta-2 [K06464]
- 103161891: low affinity immunoglobulin gamma Fc region receptor III isoform X1 [K06472]
- Itga2b (100762814): integrin alpha-IIb isoform X2 [K06476]
- Itgb3 (100775048): integrin beta-3 isoform X2 [K06493]
- Selp (100763517): P-selectin [K06496]
- Fcgr1a (100774550): high affinity immunoglobulin gamma Fc receptor I [K06498]
- Selplg (100773229): P-selectin glycoprotein ligand 1 isoform X2 [K06544]
- 113831730: uncharacterized protein LOC113831730 [K06856]
- 113831736: immunoglobulin heavy variable 3-48 [K06856]
- 113838236: uncharacterized protein LOC113838236 [K06856]
- Mtor (100755421): serine/threonine-protein kinase mTOR [K07203; EC 2.7.11.1]
- 100767225: ras-related C3 botulinum toxin substrate 2 isoform X2 [K07860]
- 100766833: cytochrome b-245 light chain [K08009]
- Ncf2 (100767090): neutrophil cytosol factor 2 isoform X1 [K08010]
- Ncf1 (100769204): neutrophil cytosol factor 1 isoform X2 [K08011]
- Ncf4 (100773086): neutrophil cytosol factor 4 [K08012]
- 100754902: ubiquitin-like modifier-activating enzyme ATG7 isoform X4 [K08337]
- Ppif (100752432): peptidyl-prolyl cis-trans isomerase F, mitochondrial isoform X1 [K09565; EC 5.2.1.8]
- 103162714: peptidyl-prolyl cis-trans isomerase F, mitochondrial-like [K09565; EC 5.2.1.8]
- Aqp9 (100772598): aquaporin-9 [K09877]
- 100772766: C-type lectin domain family 7 member A isoform X2 [K10074]
- Tlr2 (100771475): LOW QUALITY PROTEIN: toll-like receptor 2 [K10159]
- Tlr4 (100689329): toll-like receptor 4 precursor [K10160]
- Tlr8 (100767319): toll-like receptor 8 [K10170]
- Mpo (100752227): myeloperoxidase [K10789; EC 1.11.2.2]
- 100757792: LOW QUALITY PROTEIN: myeloperoxidase-like [K10789; EC 1.11.2.2]
- 100751631: high mobility group protein B1-like [K10802]
- Hmgb1 (100754755): high mobility group protein B1 isoform X2 [K10802]
- 100761755: high mobility group protein B1-like [K10802]
- 113836333: high mobility group protein B1-like [K10802]
- 100750550: histone H2A type 1-F [K11251]
- 100750854: histone H2A type 1-B [K11251]
- 100751726: histone H2A type 1-B [K11251]
- 100753804: histone H2A type 1-B [K11251]
- 100754143: LOW QUALITY PROTEIN: histone H2A.Z-like [K11251]
- 100754667: histone H2A.Z isoform X1 [K11251]
- 100754763: histone H2A-Bbd type 1 [K11251]
- 100756730: histone H2A type 4 [K11251]
- 100757539: histone H2AX [K11251]
- 100757684: histone H2A.J isoform X2 [K11251]
- 100757772: histone H2A type 2-A isoform X2 [K11251]
- 100758065: histone H2A type 2-A [K11251]
- 100758350: histone H2A type 2-A [K11251]
- 100759151: histone H2A type 1-F [K11251]
- 100760601: histone H2A type 1-B [K11251]
- 100761758: histone H2A type 1-F [K11251]
- 100762832: histone H2A-Bbd type 1 [K11251]
- 100763014: histone H2A type 3 isoform X2 [K11251]
- 100763078: histone H2A-Bbd type 2/3 [K11251]
- 100763852: histone H2A.Z isoform X2 [K11251]
- 100764242: core histone macro-H2A.2 isoform X1 [K11251]
- 100764913: histone H2A-Bbd type 2/3 [K11251]
- 100766018: histone H2A.V isoform X1 [K11251]
- 100766092: LOW QUALITY PROTEIN: histone H2A.Z [K11251]
- 100768185: histone H2A type 1-H [K11251]
- 100769039: histone H2A type 1-B [K11251]
- 100771856: core histone macro-H2A.1 isoform X1 [K11251]
- 100773020: histone H2A type 1-B [K11251]
- 100775043: histone H2A type 1-B [K11251]
- 103159401: histone H2A-Bbd type 1 [K11251]
- 103159947: histone H2A.V [K11251]
- 107979453: histone H2A.Z-like isoform X2 [K11251]
- 113833190: histone H2A type 2-B [K11251]
- 113835015: histone H2A type 1-F [K11251]
- 113837821: histone H2A-Bbd type 2/3-like [K11251]
- 113838636: histone H2A-Bbd type 2/3-like [K11251]
- 100750843: histone H2B type 1-C/E/F/G/I isoform X2 [K11252]
- 100751148: histone H2B type 1-C/E/F/G/I [K11252]
- 100751440: histone H2B type 1-C/E/F/G/I [K11252]
- 100752003: histone H2B subacrosomal variant [K11252]
- 100752010: histone H2B type 1-C/E/F/G/I [K11252]
- 100753502: histone H2B type 1-B [K11252]
- 100756432: histone H2B type 1-A [K11252]
- 100757322: histone H2B type 1-C/E/F/G/I [K11252]
- 100758641: histone H2B type 1-C/E/F/G/I [K11252]
- 100758862: histone H2B type 1-C/E/F/G/I isoform X2 [K11252]
- 100760308: histone H2B type 1-C/E/F/G/I [K11252]
- 100761268: histone H2B type 1-C/E/F/G/I isoform X2 [K11252]
- 100762049: histone H2B type 1-C/E/F/G/I [K11252]
- 100768462: histone H2B type 1-K [K11252]
- 100769295: histone H2B type 1-M [K11252]
- 100769330: histone H2B type 1-C/E/F/G/I [K11252]
- 100769575: histone H2B type 3-A [K11252]
- 100772735: histone H2B type 1-C/E/F/G/I [K11252]
- 100773886: histone H2B type 1-C/E/F/G/I [K11252]
- 100774845: histone H2B type 2-F [K11252]
- 113835016: histone H2B type 1-C/E/F/G/I-like [K11252]
- 113836811: histone H2B type 3-B isoform X1 [K11252]
- 100750560: histone H4 [K11253]
- 100752116: histone H3.3C-like [K11253]
- 100753137: histone H3.3A isoform X2 [K11253]
- 100753731: histone H3.3A-like [K11253]
- 100754104: histone H3 [K11253]
- 100757430: histone H3.3A isoform X2 [K11253]
- 100757491: uncharacterized protein LOC100757491 [K11253]
- 100759332: histone H3.3A-like [K11253]
- 100759664: histone H3.3-like isoform X2 [K11253]
- 100760278: LOW QUALITY PROTEIN: histone H3.3A isoform X2 [K11253]
- 100761179: histone H3.1 [K11253]
- 100761813: histone H3.3A [K11253]
- 100765062: histone H3.1 isoform X2 [K11253]
- 100768887: histone H3.3A-like [K11253]
- H3-4 (100769863): histone H3.1 [K11253]
- 100771736: histone H3.3C [K11253]
- 100773314: histone H3 isoform X2 [K11253]
- 107979446: LOW QUALITY PROTEIN: histone H3 isoform X2 [K11253]
- Hat1 (100768382): histone acetyltransferase type B catalytic subunit [K11303; EC 2.3.1.48]
- Hdac3 (100752639): histone deacetylase 3 isoform X2 [K11404; EC 3.5.1.98]
- Hdac8 (100765184): histone deacetylase 8 isoform X3 [K11405; EC 3.5.1.98]
- Hdac5 (100689350): histone deacetylase 5 [K11406; EC 3.5.1.98]
- Hdac4 (100767877): histone deacetylase 4 isoform X14 [K11406; EC 3.5.1.98]
- Hdac6 (100763688): histone deacetylase 6 [K11407; EC 3.5.1.98]
- Hdac7 (100766171): histone deacetylase 7 isoform X7 [K11408; EC 3.5.1.98]
- Hdac9 (100757696): histone deacetylase 9 isoform X13 [K11409; EC 3.5.1.98]
- Hdac11 (100772691): histone deacetylase 11 isoform X2 [K11418; EC 3.5.1.98]
- Camp (100767672): cathelicidin antimicrobial peptide isoform X2 [K13916]
- Vdac2 (100761812): voltage-dependent anion-selective channel protein 2 [K15040]
- Vdac3 (100774187): voltage-dependent anion-selective channel protein 3 [K15041]
- Hdac10 (100758596): polyamine deacetylase HDAC10 isoform X2 [K18671; EC 3.5.1.98]
- Prkcb (100760922): protein kinase C beta type isoform X2 [K19662; EC 2.7.11.13]
- Prkcg (100762950): protein kinase C gamma type isoform X2 [K19663; EC 2.7.11.13]
- Ager (100757624): advanced glycosylation end product-specific receptor isoform X1 [K19722]
- Gsdmd (100756673): gasdermin-D isoform X2 [K20917]
- Cybb (100760802): cytochrome b-245 heavy chain [K21421; EC 1.-.-.-]
- 100757481: protein-arginine deiminase type-4 isoform X3 [K24669; EC 3.5.3.15]
